# Lipid metabolism > glycerolipid biosynthesis > phosphatidylcholine > CTP:phosphorylcholine cytidylyltransferase

Organism: Oryza sativa ssp. japonica
Source: MapMan bin assignment (PLAZA 5.0)

Genes assigned to this bin (2):
- LOC4328455 (choline-phosphate cytidylyltransferase 1)
- LOC4349510 (choline-phosphate cytidylyltransferase 2)

Identifier: 5.2.5.3
Parent bin: Lipid metabolism > glycerolipid biosynthesis > phosphatidylcholine
